L-tryptophan biosynthesis in Comamonas thiooxydans

Class: Amino-acid biosynthesis. Proteins placed by automatic annotation (unreviewed entries).

Sub-pathway: L-tryptophan from chorismate
Step 1 of 5: anthranilate synthase (EC 4.1.3.27). Genes: trpE (P608_01990, A0A0E3C0D1)
  chorismate + L-glutamine = anthranilate + pyruvate + L-glutamate + H(+) [RHEA:21732]
Step 2 of 5: anthranilate phosphoribosyltransferase (EC 2.4.2.18). Genes: trpD (P608_01975, A0A0E3C330)
  N-(5-phospho-beta-D-ribosyl)anthranilate + diphosphate = 5-phospho-alpha-D-ribose 1-diphosphate + anthranilate [RHEA:11768]
Step 3 of 5: phosphoribosylanthranilate isomerase (EC 5.3.1.24). Genes: trpF (P608_00960, A0A096DBX8)
  N-(5-phospho-beta-D-ribosyl)anthranilate = 1-(2-carboxyphenylamino)-1-deoxy-D-ribulose 5-phosphate [RHEA:21540]
Step 4 of 5: indole-3-glycerol-phosphate synthase (EC 4.1.1.48). Genes: trpC (P608_01965, A0A096G8F5)
  1-(2-carboxyphenylamino)-1-deoxy-D-ribulose 5-phosphate + H(+) = (1S,2R)-1-C-(indol-3-yl)glycerol 3-phosphate + CO2 + H2O [RHEA:23476]
Step 5 of 5: tryptophan synthase (EC 4.2.1.20). Genes: trpA (P608_00950, A0A096FEQ1), trpB (P608_00955, A0A0E3C0H0), trpB (P608_05505, A0A0E3CHI2)
  (1S,2R)-1-C-(indol-3-yl)glycerol 3-phosphate + L-serine = D-glyceraldehyde 3-phosphate + L-tryptophan + H2O [RHEA:10532]
